Peptidoglycan biosynthesis - Sanguibacter keddieii
KEGG pathway ske00550
Organism: Sanguibacter keddieii (Prokaryotes > Bacteria > Actinomycetota > Sanguibacter)
Genes are placed on KEGG's reference pathway by orthology. The organism may not use every step.
Class: Metabolism > Glycan biosynthesis and metabolism

Peptidoglycan is a macromolecule made of long aminosugar strands cross-linked by short peptides. It forms the cell wall in bacteria surrounding the cytoplasmic membrane. The glycan strands are typically comprised of repeating N-acetylglucosamine (GlcNAc) and N-acetylmuramic acid (MurNAc) disaccharides. Each MurNAc is linked to a peptide of three to five amino acid residues. Disaccharide subunits are first assembled on the cytoplasmic side of the bacterial membrane on a polyisoprenoid anchor (lipid I and II). Polymerization of disaccharide subunits by transglycosylases and cross-linking of glycan strands by transpeptidases occur on the other side of the membrane. Bacterial cell wall biosynthesis inhibitors form a major class of antibiotics.

Reactions:
UDP-N-acetyl-alpha-D-glucosamine => UDP-N-acetyl-3-(1-carboxyvinyl)-D-glucosamine. Phosphoenolpyruvate + UDP-N-acetyl-alpha-D-glucosamine <=> UDP-N-acetyl-3-(1-carboxyvinyl)-D-glucosamine + Orthophosphate (R00660, EC 2.5.1.7). Catalysed by UDP-N-acetylglucosamine 1-carboxyvinyltransferase: Sked_11120, Sked_13300.
UDP-N-acetyl-3-(1-carboxyvinyl)-D-glucosamine => UDP-N-acetylmuramate. UDP-N-acetylmuramate + NAD+ <=> UDP-N-acetyl-3-(1-carboxyvinyl)-D-glucosamine + NADH + H+ (R03191, EC 1.3.1.98). Catalysed by UDP-N-acetylmuramate dehydrogenase: Sked_07720.
UDP-N-acetylmuramate => UDP-N-acetylmuramoyl-L-alanine. ATP + UDP-N-acetylmuramate + L-Alanine <=> ADP + Orthophosphate + UDP-N-acetylmuramoyl-L-alanine (R03193, EC 6.3.2.8). Catalysed by UDP-N-acetylmuramate--alanine ligase: Sked_22790.
UDP-N-acetylmuramoyl-L-alanine => UDP-N-acetylmuramoyl-L-alanyl-D-glutamate. ATP + UDP-N-acetylmuramoyl-L-alanine + D-Glutamate <=> ADP + Orthophosphate + UDP-N-acetylmuramoyl-L-alanyl-D-glutamate (R02783, EC 6.3.2.9). Catalysed by UDP-N-acetylmuramoylalanine--D-glutamate ligase: Sked_22820.
UDP-N-acetylmuramoyl-L-alanyl-gamma-D-glutamyl-L-lysine + D-Alanyl-D-alanine => UDPMurNAc(oyl-L-Ala-D-gamma-Glu-L-Lys-D-Ala-D-Ala). ATP + UDP-N-acetylmuramoyl-L-alanyl-gamma-D-glutamyl-L-lysine + D-Alanyl-D-alanine <=> ADP + Orthophosphate + UDPMurNAc(oyl-L-Ala-D-gamma-Glu-L-Lys-D-Ala-D-Ala) (R04573, EC 6.3.2.10). Catalysed by UDP-N-acetylmuramoyl-tripeptide--D-alanyl-D-alanine ligase: Sked_22840.
UDPMurNAc(oyl-L-Ala-D-gamma-Glu-L-Lys-D-Ala-D-Ala) + di-trans,poly-cis-Undecaprenyl phosphate => MurAc(oyl-L-Ala-D-gamma-Glu-L-Lys-D-Ala-D-Ala)-diphospho-undecaprenol. UDPMurNAc(oyl-L-Ala-D-gamma-Glu-L-Lys-D-Ala-D-Ala) + di-trans,poly-cis-Undecaprenyl phosphate <=> UMP + MurAc(oyl-L-Ala-D-gamma-Glu-L-Lys-D-Ala-D-Ala)-diphospho-undecaprenol (R05629, EC 2.7.8.13). Catalysed by phospho-N-acetylmuramoyl-pentapeptide-transferase: Sked_22830, Sked_04570.
MurAc(oyl-L-Ala-D-gamma-Glu-L-Lys-D-Ala-D-Ala)-diphospho-undecaprenol => Undecaprenyl-diphospho-N-acetylmuramoyl-(N-acetylglucosamine)-L-alanyl-gamma-D-glutamyl-L-lysyl-D-alanyl-D-alanine. MurAc(oyl-L-Ala-D-gamma-Glu-L-Lys-D-Ala-D-Ala)-diphospho-undecaprenol + UDP-N-acetyl-alpha-D-glucosamine <=> Undecaprenyl-diphospho-N-acetylmuramoyl-(N-acetylglucosamine)-L-alanyl-gamma-D-glutamyl-L-lysyl-D-alanyl-D-alanine + UDP (R05662, EC 2.4.1.227). Catalysed by UDP-N-acetylglucosamine--N-acetylmuramyl-(pentapeptide) pyrophosphoryl-undecaprenol N-acetylglucosamine transferase: Sked_22800.
UDP-N-acetylmuramoyl-L-alanyl-D-glutamate => UDP-N-acetylmuramoyl-L-alanyl-gamma-D-glutamyl-meso-2,6-diaminopimelate. ATP + UDP-N-acetylmuramoyl-L-alanyl-D-glutamate + meso-2,6-Diaminoheptanedioate <=> ADP + Orthophosphate + UDP-N-acetylmuramoyl-L-alanyl-gamma-D-glutamyl-meso-2,6-diaminopimelate (R02788, EC 6.3.2.13). Catalysed by UDP-N-acetylmuramoyl-L-alanyl-D-glutamate--2,6-diaminopimelate ligase: Sked_22850.
UDP-N-acetylmuramoyl-L-alanyl-gamma-D-glutamyl-meso-2,6-diaminopimelate + D-Alanyl-D-alanine => UDP-N-acetylmuramoyl-L-alanyl-D-glutamyl-6-carboxy-L-lysyl-D-alanyl-D-alanine. ATP + UDP-N-acetylmuramoyl-L-alanyl-gamma-D-glutamyl-meso-2,6-diaminopimelate + D-Alanyl-D-alanine <=> ADP + Orthophosphate + UDP-N-acetylmuramoyl-L-alanyl-D-glutamyl-6-carboxy-L-lysyl-D-alanyl-D-alanine (R04617, EC 6.3.2.10). Catalysed by UDP-N-acetylmuramoyl-tripeptide--D-alanyl-D-alanine ligase: Sked_22840.
UDP-N-acetylmuramoyl-L-alanyl-D-glutamyl-6-carboxy-L-lysyl-D-alanyl-D-alanine + di-trans,poly-cis-Undecaprenyl phosphate => Undecaprenyl-diphospho-N-acetylmuramoyl-L-alanyl-D-glutamyl-meso-2,6-diaminopimeloyl-D-alanyl-D-alanine. UDP-N-acetylmuramoyl-L-alanyl-D-glutamyl-6-carboxy-L-lysyl-D-alanyl-D-alanine + di-trans,poly-cis-Undecaprenyl phosphate <=> UMP + Undecaprenyl-diphospho-N-acetylmuramoyl-L-alanyl-D-glutamyl-meso-2,6-diaminopimeloyl-D-alanyl-D-alanine (R05630, EC 2.7.8.13). Catalysed by phospho-N-acetylmuramoyl-pentapeptide-transferase: Sked_22830, Sked_04570.
Undecaprenyl-diphospho-N-acetylmuramoyl-L-alanyl-D-glutamyl-meso-2,6-diaminopimeloyl-D-alanyl-D-alanine => Undecaprenyl-diphospho-N-acetylmuramoyl-(N-acetylglucosamine)-L-alanyl-D-glutamyl-meso-2,6-diaminopimeloyl-D-alanyl-D-alanine. Undecaprenyl-diphospho-N-acetylmuramoyl-L-alanyl-D-glutamyl-meso-2,6-diaminopimeloyl-D-alanyl-D-alanine + UDP-N-acetyl-alpha-D-glucosamine <=> Undecaprenyl-diphospho-N-acetylmuramoyl-(N-acetylglucosamine)-L-alanyl-D-glutamyl-meso-2,6-diaminopimeloyl-D-alanyl-D-alanine + UDP (R05032, EC 2.4.1.227). Catalysed by UDP-N-acetylglucosamine--N-acetylmuramyl-(pentapeptide) pyrophosphoryl-undecaprenol N-acetylglucosamine transferase: Sked_22800.
UDP-N-acetyl-3-(1-carboxyvinyl)-D-glucosamine => UDP-N-acetylmuramate. UDP-N-acetylmuramate + NADP+ <=> UDP-N-acetyl-3-(1-carboxyvinyl)-D-glucosamine + NADPH + H+ (R03192, EC 1.3.1.98). Catalysed by UDP-N-acetylmuramate dehydrogenase: Sked_07720.
D-Alanine <=> D-Alanyl-D-alanine. ATP + 2 D-Alanine <=> ADP + Orthophosphate + D-Alanyl-D-alanine (R01150, EC 6.3.2.4). Catalysed by D-alanine-D-alanine ligase: Sked_11160, Sked_37970.
trans,trans-Farnesyl diphosphate => di-trans,poly-cis-Undecaprenyl diphosphate. trans,trans-Farnesyl diphosphate + 8 Isopentenyl diphosphate <=> di-trans,poly-cis-Undecaprenyl diphosphate + 8 Diphosphate (R06447, EC 2.5.1.31). Catalysed by undecaprenyl diphosphate synthase: Sked_13560.
di-trans,poly-cis-Undecaprenyl diphosphate => di-trans,poly-cis-Undecaprenyl phosphate. di-trans,poly-cis-Undecaprenyl diphosphate + H2O <=> di-trans,poly-cis-Undecaprenyl phosphate + Orthophosphate (R05627, EC 3.6.1.27). Catalysed by undecaprenyl-diphosphatase: Sked_20990.

Other genes on the map:
Sked_22860: cell division protein FtsI/penicillin-binding protein 2 [K03587; EC 3.4.16.4]
Sked_00200: cell elongation-specific peptidoglycan D,D-transpeptidase [K05364]
Sked_32130: D-alanyl-D-alanine carboxypeptidase, serine-type, PBP4 family [K07259; EC 3.4.16.4, 3.4.21.-]
Sked_26850: D-alanyl-D-alanine carboxypeptidase [K07260; EC 3.4.17.14]
Sked_09610: D-alanyl-D-alanine carboxypeptidase [K07260; EC 3.4.17.14]
Sked_07970: D-alanyl-D-alanine carboxypeptidase [K07260; EC 3.4.17.14]
